EMBL GEMs Fibrisoma limi BUZ 3: Methylglyoxal Metabolism
Organism: Fibrisoma limi BUZ 3
4 reactions and 6 genes.
The model file names no subsystems; reactions are grouped by the subsystem or pathway that their identifiers have in BiGG, VMH, KEGG or MetaCyc, so a group may be only a fragment of its pathway.

- Dihydroxyacetone phosphate -> Methylglyoxal + Phosphate in the cytosol. Methylglyoxal synthase (EC 4.2.3.3), encoded by WP_009281155.1 (can also be spontaneous).
- H+ + Methylglyoxal + NADPH -> L-Lactaldehyde + NADP+ in the cytosol. L-Lactaldehyde:NADP+ 1-oxidoreductase (EC 1.2.1.49), encoded by WP_009280055.1.
- Reduced glutathione + Methylglyoxal -> (R)-S-Lactoylglutathione in the cytosol. Lactoylglutathione lyase (EC 4.4.1.5), encoded by WP_009282266.1 or WP_009283110.1 or WP_009285179.1.
- H2O + (R)-S-Lactoylglutathione -> Reduced glutathione + H+ + D-Lactate in the cytosol. Hydroxyacylglutathione hydrolase (EC 3.1.2.6), encoded by WP_009284342.1.

Genes: WP_009284342.1, WP_009280055.1, WP_009282266.1, WP_009283110.1, WP_009285179.1, WP_009281155.1